Tetrahydrofolate interconversion in Amygdalobacter nucleatus

Class: One-carbon metabolism. Proteins placed by automatic annotation (unreviewed entries).

Member: formate--tetrahydrofolate ligase (EC 6.3.4.3). Genes: fhs (HMPREF1872_00137, A0A133YGZ9)
  (6S)-5,6,7,8-tetrahydrofolate + formate + ATP = (6R)-10-formyltetrahydrofolate + ADP + phosphate [RHEA:20221]
Member: methylenetetrahydrofolate dehydrogenase (NADP(+)) (EC 1.5.1.5); methenyltetrahydrofolate cyclohydrolase (EC 3.5.4.9). Genes: folD (HMPREF1872_01004, A0A133YAH2)
  (6R)-5,10-methylene-5,6,7,8-tetrahydrofolate + NADP(+) = (6R)-5,10-methenyltetrahydrofolate + NADPH [RHEA:22812]
  (6R)-5,10-methenyltetrahydrofolate + H2O = (6R)-10-formyltetrahydrofolate + H(+) [RHEA:23700]
